Regulon: Bostr.10273s0408 targets (part 2 of 4)
Species: Boechera stricta
Database: PlantRegMap
Method: promoter scan with the factor's binding motif, no further support

Genes with the motif in their promoter, continued:
Bostr.19424s1082, Bostr.0556s0288, Bostr.5022s0016, Bostr.20129s0096, Bostr.0556s0537, Bostr.13671s0133, Bostr.26959s0347, Bostr.2983s0203, Bostr.7867s1357, Bostr.0568s0321, Bostr.13083s0004, Bostr.13129s0485, Bostr.10479s0002, Bostr.19424s0497, Bostr.7867s0135, Bostr.27991s0142, Bostr.11568s0004, Bostr.9345s0068, Bostr.2021s0049, Bostr.25219s0185, Bostr.20903s0004, Bostr.26959s0196, Bostr.26833s0648, Bostr.22252s0136, Bostr.29044s0119,
Bostr.20129s0234, Bostr.30275s0264, Bostr.5763s0054, Bostr.30275s0261, Bostr.29223s0124, Bostr.30275s0124, Bostr.23794s0496, Bostr.19424s1043, Bostr.26959s0052, Bostr.13083s0003, Bostr.7867s0464, Bostr.15374s0008, Bostr.13158s0118, Bostr.19424s1066, Bostr.23997s0020, Bostr.26675s0117, Bostr.0556s0024, Bostr.3288s0055, Bostr.7867s0082, Bostr.29514s0032, Bostr.13671s0103, Bostr.23794s0200, Bostr.20129s0169, Bostr.0556s0691, Bostr.29246s0013,
Bostr.15697s0058, Bostr.8819s0132, Bostr.7903s0020, Bostr.12659s0193, Bostr.7128s0539, Bostr.14419s0069, Bostr.25993s0551, Bostr.10273s0011, Bostr.3359s0068, Bostr.2570s0019, Bostr.2902s0180, Bostr.20129s0173, Bostr.0568s0276, Bostr.26833s0438, Bostr.18351s0353, Bostr.0568s0196, Bostr.28625s0206, Bostr.20903s0209, Bostr.11568s0010, Bostr.3148s0095, Bostr.3640s0142, Bostr.13129s0238, Bostr.26833s0518, Bostr.0568s0374, Bostr.25375s0002,
Bostr.25542s0202, Bostr.15697s0226, Bostr.3148s0032, Bostr.10689s0043, Bostr.24513s0124, Bostr.23794s0155, Bostr.19424s0882, Bostr.7867s1422, Bostr.27991s0004, Bostr.26527s0165, Bostr.0568s0018, Bostr.18473s0168, Bostr.23794s0356, Bostr.18351s0165, Bostr.3148s0093, Bostr.18351s0005, Bostr.1460s0027, Bostr.7867s0307, Bostr.27991s0069, Bostr.2983s0077, Bostr.20910s0014, Bostr.25463s0178, Bostr.3148s0170, Bostr.2021s0057, Bostr.7128s0367,
Bostr.7200s0104, Bostr.13158s0212, Bostr.19424s0008, Bostr.19424s0755, Bostr.12659s0212, Bostr.10199s0163, Bostr.24399s0065, Bostr.23794s0438, Bostr.0556s0593, Bostr.10089s0036, Bostr.18351s0411, Bostr.13671s0386, Bostr.26959s0160, Bostr.26675s0233, Bostr.20905s0001, Bostr.7200s0106, Bostr.23794s0750, Bostr.26833s0655, Bostr.19424s0735, Bostr.6251s0161, Bostr.30275s0100, Bostr.7867s1267, Bostr.26675s0433, Bostr.7867s0212, Bostr.29223s0022,
Bostr.9741s0001, Bostr.11793s0108, Bostr.3640s0086, Bostr.25219s0546, Bostr.26675s0146, Bostr.6251s0152, Bostr.25463s0426, Bostr.13158s0319, Bostr.26527s0245, Bostr.13671s0175, Bostr.13129s0166, Bostr.18473s0143, Bostr.13175s0057, Bostr.24399s0045, Bostr.3640s0138, Bostr.15697s0455, Bostr.19424s0985, Bostr.23794s0512, Bostr.26833s0422, Bostr.16335s0005, Bostr.26833s0673, Bostr.2128s0164, Bostr.13129s0431, Bostr.23794s0797, Bostr.18351s0045,
Bostr.6864s0208, Bostr.12302s0003, Bostr.13208s0006, Bostr.22252s0327, Bostr.2902s0011, Bostr.26833s0016, Bostr.7128s0447, Bostr.0597s0073, Bostr.25993s0019, Bostr.26675s0368, Bostr.0597s0021, Bostr.6864s0145, Bostr.19046s0048, Bostr.9686s0008, Bostr.7903s0162, Bostr.3148s0052, Bostr.30275s0313, Bostr.7867s0305, Bostr.6251s0015, Bostr.2902s0217, Bostr.19424s0921, Bostr.26527s0147, Bostr.0124s0189, Bostr.20129s0041, Bostr.13158s0219,
Bostr.3359s0004, Bostr.20903s0141, Bostr.20055s0066, Bostr.3148s0228, Bostr.25463s0018, Bostr.26527s0435, Bostr.13129s0313, Bostr.0556s0657, Bostr.0568s0487, Bostr.0568s0044, Bostr.1460s0116, Bostr.0597s0175, Bostr.25219s0389, Bostr.19424s0582, Bostr.19424s0257, Bostr.30275s0125, Bostr.7867s0638, Bostr.11568s0030, Bostr.26833s0021, Bostr.12302s0011, Bostr.10273s0401, Bostr.3640s0051, Bostr.29827s0286, Bostr.7128s0426, Bostr.12659s0404,
Bostr.27991s0165, Bostr.0568s0191, Bostr.26959s0028, Bostr.26675s0005, Bostr.2021s0109, Bostr.16335s0040, Bostr.1040s0073, Bostr.29223s0076, Bostr.26527s0122, Bostr.23794s0026, Bostr.13158s0316, Bostr.0597s0042, Bostr.0124s0079, Bostr.19424s0736, Bostr.6864s0106, Bostr.15774s0069, Bostr.12659s0004, Bostr.7128s0028, Bostr.6758s0072, Bostr.0568s0181, Bostr.10273s0021, Bostr.10040s0281, Bostr.3640s0139, Bostr.20129s0398, Bostr.26675s0061,
Bostr.12659s0389, Bostr.26833s0443, Bostr.30275s0382, Bostr.25993s0600, Bostr.24513s0149, Bostr.7867s0180, Bostr.0556s0659, Bostr.13404s0049, Bostr.5325s0017, Bostr.13083s0013, Bostr.13083s0051, Bostr.2570s0252, Bostr.0568s0408, Bostr.25993s0605, Bostr.26833s0834, Bostr.7867s0821, Bostr.23794s0261, Bostr.3288s0061, Bostr.1040s0084, Bostr.13129s0099, Bostr.28625s0004, Bostr.19424s0424, Bostr.6251s0151, Bostr.29827s0253, Bostr.3640s0075,
Bostr.20129s0181, Bostr.2128s0072, Bostr.8169s0017, Bostr.20903s0040, Bostr.30275s0277, Bostr.18351s0051, Bostr.12659s0155, Bostr.0124s0165, Bostr.23794s0402, Bostr.6251s0123, Bostr.26833s0965, Bostr.26833s0619, Bostr.30275s0468, Bostr.0597s0008, Bostr.1460s0034, Bostr.2021s0036, Bostr.19424s0716, Bostr.18351s0129, Bostr.30275s0415, Bostr.23794s0600, Bostr.26959s0217, Bostr.29044s0111, Bostr.3148s0195, Bostr.7867s1260, Bostr.15697s0461,
Bostr.15697s0094, Bostr.2902s0039, Bostr.20129s0463, Bostr.20129s0267, Bostr.13671s0411, Bostr.10273s0310, Bostr.3359s0136, Bostr.7867s0710, Bostr.3640s0124, Bostr.26527s0444, Bostr.7903s0175, Bostr.8819s0174, Bostr.29044s0083, Bostr.18473s0073, Bostr.26675s0437, Bostr.13671s0191, Bostr.5325s0083, Bostr.8169s0012, Bostr.2021s0039, Bostr.9638s0085, Bostr.26833s0345, Bostr.0556s0451, Bostr.15654s0007, Bostr.30275s0173, Bostr.26675s0109,
Bostr.0124s0190, Bostr.7867s0233, Bostr.19424s0898, Bostr.9345s0047, Bostr.24513s0142, Bostr.7867s1252, Bostr.15774s0174, Bostr.23794s0654, Bostr.6251s0077, Bostr.23794s0272, Bostr.29505s0001, Bostr.20505s0166, Bostr.26833s0545, Bostr.20505s0076, Bostr.26675s0053, Bostr.9638s0001, Bostr.18351s0273, Bostr.2570s0110, Bostr.7365s0020, Bostr.3288s0020, Bostr.0597s0032, Bostr.3148s0071, Bostr.0556s0752, Bostr.18351s0277, Bostr.25463s0203,
Bostr.7128s0082, Bostr.26675s0096, Bostr.13175s0033, Bostr.19983s0001, Bostr.1460s0025, Bostr.29827s0180, Bostr.14419s0054, Bostr.0568s0364, Bostr.26959s0334, Bostr.7867s1415, Bostr.26527s0362, Bostr.26326s0151, Bostr.19424s1034, Bostr.6864s0287, Bostr.7867s0895, Bostr.20129s0400, Bostr.26959s0421, Bostr.26675s0204, Bostr.7867s1010, Bostr.2902s0190, Bostr.25219s0526, Bostr.18351s0132, Bostr.26326s0164, Bostr.10058s0037, Bostr.0568s0427,
Bostr.3288s0079, Bostr.29827s0288, Bostr.1460s0039, Bostr.6864s0108, Bostr.28794s0012, Bostr.27991s0052, Bostr.20055s0072, Bostr.2128s0113, Bostr.10273s0382, Bostr.15697s0204, Bostr.21554s0003, Bostr.2021s0064, Bostr.13129s0146, Bostr.22252s0317, Bostr.5325s0129, Bostr.18351s0060, Bostr.25542s0228, Bostr.13671s0196, Bostr.15774s0177, Bostr.3751s0011, Bostr.25542s0162, Bostr.10689s0089, Bostr.7867s0175, Bostr.25219s0416, Bostr.15697s0317,
Bostr.15774s0242, Bostr.10273s0112, Bostr.25219s0115, Bostr.26833s0113, Bostr.15697s0087, Bostr.10040s0145, Bostr.26527s0223, Bostr.29044s0026, Bostr.27895s0080, Bostr.9638s0052, Bostr.26527s0115, Bostr.3359s0017, Bostr.7128s0425, Bostr.13671s0236, Bostr.12659s0392, Bostr.23794s0403, Bostr.1460s0043, Bostr.29246s0019, Bostr.0556s0580, Bostr.2570s0156, Bostr.25463s0107, Bostr.22252s0034, Bostr.19424s0300, Bostr.0697s0079, Bostr.13083s0037,
Bostr.26833s0030, Bostr.26833s0953, Bostr.3148s0055, Bostr.7867s0124, Bostr.7200s0145, Bostr.6251s0088, Bostr.7867s0691, Bostr.22252s0133, Bostr.2983s0038, Bostr.6251s0147, Bostr.24513s0118, Bostr.13158s0337, Bostr.1040s0002, Bostr.25219s0357, Bostr.10273s0035, Bostr.20129s0133, Bostr.13158s0306, Bostr.7128s0550, Bostr.27991s0114, Bostr.9600s0034, Bostr.25463s0150, Bostr.4825s0004, Bostr.10273s0425, Bostr.15697s0266, Bostr.28625s0090,
Bostr.25542s0102, Bostr.0556s0788, Bostr.2128s0126, Bostr.29027s0001, Bostr.10199s0062, Bostr.22157s0168, Bostr.4824s0054, Bostr.15774s0267, Bostr.18473s0153, Bostr.7128s0297, Bostr.23794s0835, Bostr.26675s0420, Bostr.24513s0114, Bostr.18351s0417, Bostr.7365s0040, Bostr.15774s0063, Bostr.7903s0025, Bostr.14881s0012, Bostr.25570s0021, Bostr.2570s0127, Bostr.29044s0067, Bostr.23568s0001, Bostr.10273s0303, Bostr.0697s0014, Bostr.18473s0266,
Bostr.7867s1316, Bostr.0697s0142, Bostr.2128s0005, Bostr.13158s0354, Bostr.7200s0130, Bostr.1460s0094, Bostr.7867s1610, Bostr.20055s0048, Bostr.13671s0405, Bostr.7867s1261, Bostr.25463s0329, Bostr.23794s0730, Bostr.13129s0414, Bostr.26833s0381, Bostr.25993s0143, Bostr.2902s0194, Bostr.12302s0140, Bostr.20129s0046, Bostr.0124s0077, Bostr.7200s0105, Bostr.26959s0221, Bostr.0556s0069, Bostr.0556s0236, Bostr.19424s1108, Bostr.0697s0060,
Bostr.26833s0786, Bostr.0697s0096, Bostr.0556s0674, Bostr.18473s0131, Bostr.12659s0334, Bostr.0568s0572, Bostr.9345s0052, Bostr.0124s0042, Bostr.7200s0108, Bostr.7867s0702, Bostr.19424s0546, Bostr.26833s0007, Bostr.15654s0078, Bostr.8819s0111, Bostr.0568s0237, Bostr.25993s0142, Bostr.25219s0322, Bostr.2570s0128, Bostr.3359s0098, Bostr.3148s0210, Bostr.25219s0087, Bostr.27991s0051, Bostr.1460s0133, Bostr.28625s0030, Bostr.19424s0991,
Bostr.29827s0043, Bostr.19424s1104, Bostr.13671s0097, Bostr.13208s0052, Bostr.15697s0274, Bostr.14547s0026, Bostr.25993s0526, Bostr.6251s0139, Bostr.29044s0075, Bostr.24513s0136, Bostr.20129s0162, Bostr.26675s0425, Bostr.13129s0121, Bostr.29044s0110, Bostr.10040s0321, Bostr.25542s0093, Bostr.26833s0963, Bostr.28625s0100, Bostr.15697s0017, Bostr.0568s0538, Bostr.30275s0398, Bostr.19424s0628, Bostr.15697s0165, Bostr.28625s0248, Bostr.10199s0132,
Bostr.18351s0381, Bostr.2570s0301, Bostr.18351s0289, Bostr.5022s0134, Bostr.7867s1245, Bostr.25219s0515, Bostr.26675s0234, Bostr.19424s0563, Bostr.19424s1144, Bostr.10199s0025, Bostr.21554s0014, Bostr.5224s0018, Bostr.23794s0125, Bostr.26833s0094, Bostr.22252s0153, Bostr.19424s0590, Bostr.0568s0345, Bostr.3359s0086, Bostr.29827s0284, Bostr.6251s0159, Bostr.15774s0001, Bostr.15697s0051, Bostr.0568s0245, Bostr.3148s0179, Bostr.2983s0023,
Bostr.10040s0115, Bostr.25463s0286, Bostr.3359s0015, Bostr.15697s0179, Bostr.7128s0192, Bostr.23794s0352, Bostr.29827s0147, Bostr.12659s0010, Bostr.28625s0291, Bostr.22252s0065, Bostr.15697s0334, Bostr.22252s0173, Bostr.15774s0241, Bostr.26527s0202, Bostr.24513s0099, Bostr.23794s0450, Bostr.15697s0101, Bostr.15654s0048, Bostr.7867s0785, Bostr.19424s0401, Bostr.20129s0208, Bostr.7867s0140, Bostr.26833s0530, Bostr.16335s0054, Bostr.20505s0090,
Bostr.13158s0112, Bostr.13175s0108, Bostr.7365s0036, Bostr.13158s0328, Bostr.1460s0140, Bostr.13671s0144, Bostr.7128s0126, Bostr.9928s0001, Bostr.19424s0754, Bostr.20129s0405, Bostr.7867s1517, Bostr.2618s0003, Bostr.18473s0134, Bostr.2021s0017, Bostr.7903s0026, Bostr.26959s0113, Bostr.26675s0317, Bostr.3148s0167, Bostr.26959s0392, Bostr.2902s0119, Bostr.23794s0649, Bostr.29827s0237, Bostr.7867s0735, Bostr.19424s1106, Bostr.15774s0234,
Bostr.3148s0266, Bostr.0556s0637, Bostr.24513s0151, Bostr.22252s0219, Bostr.26527s0007, Bostr.15530s0001, Bostr.7867s1369, Bostr.26527s0118, Bostr.18351s0105, Bostr.10199s0049, Bostr.30275s0206, Bostr.11774s0004, Bostr.28625s0126, Bostr.7305s0076, Bostr.13158s0159, Bostr.13129s0177, Bostr.7128s0357, Bostr.26833s0528, Bostr.18473s0247, Bostr.26959s0120, Bostr.13175s0087, Bostr.3640s0134, Bostr.7128s0570, Bostr.15697s0043, Bostr.2570s0026,
Bostr.7128s0348, Bostr.29505s0012, Bostr.26833s0224, Bostr.13671s0450, Bostr.30275s0389, Bostr.10689s0107, Bostr.30275s0399, Bostr.28625s0053, Bostr.13158s0046, Bostr.26833s0462, Bostr.27991s0183, Bostr.10273s0012, Bostr.26959s0009, Bostr.26675s0113, Bostr.18351s0233, Bostr.26833s0687, Bostr.6864s0216, Bostr.0697s0018, Bostr.7128s0271, Bostr.22252s0324, Bostr.19424s0057, Bostr.26527s0167, Bostr.0697s0081, Bostr.7867s0165, Bostr.19424s0183,
Bostr.29863s0003, Bostr.20129s0529, Bostr.18473s0023, Bostr.18362s0001, Bostr.20129s0322, Bostr.29223s0100, Bostr.26527s0264, Bostr.30275s0323, Bostr.29827s0025, Bostr.25219s0206, Bostr.15774s0170, Bostr.10040s0036, Bostr.0697s0104, Bostr.30275s0280, Bostr.26833s0356, Bostr.6864s0195, Bostr.25219s0554, Bostr.7867s1344, Bostr.3148s0250, Bostr.29827s0257, Bostr.5325s0028, Bostr.18351s0266, Bostr.7867s1389, Bostr.7128s0699, Bostr.16335s0041,
Bostr.6251s0028, Bostr.10273s0463, Bostr.7200s0144, Bostr.0568s0461, Bostr.2983s0042, Bostr.30275s0258, Bostr.26675s0370, Bostr.30275s0199, Bostr.26833s0901, Bostr.7128s0331, Bostr.2570s0134, Bostr.23794s0669, Bostr.25463s0019, Bostr.22252s0322, Bostr.29044s0066, Bostr.19424s1015, Bostr.12911s0002, Bostr.10689s0112, Bostr.18351s0256, Bostr.15697s0402, Bostr.30275s0279, Bostr.24513s0008, Bostr.26675s0324, Bostr.12645s0032, Bostr.7867s0096,
Bostr.26959s0244, Bostr.8819s0188, Bostr.28625s0098, Bostr.18351s0091, Bostr.3148s0221, Bostr.25993s0492, Bostr.3877s0031, Bostr.0556s0721, Bostr.15774s0296, Bostr.2570s0072, Bostr.27895s0035, Bostr.7867s1203, Bostr.6864s0009, Bostr.25219s0222, Bostr.0697s0032, Bostr.2199s0003, Bostr.2021s0081, Bostr.17584s0013, Bostr.13404s0035, Bostr.23794s0769, Bostr.1460s0155, Bostr.27895s0039, Bostr.29002s0001, Bostr.13083s0022, Bostr.7867s0924,
Bostr.25542s0023, Bostr.19424s0967, Bostr.26833s0824, Bostr.7867s1476, Bostr.28625s0156, Bostr.13129s0141, Bostr.13671s0300, Bostr.25993s0352, Bostr.2021s0115, Bostr.13083s0028, Bostr.20129s0525, Bostr.28794s0034, Bostr.7867s0381, Bostr.22252s0066, Bostr.26527s0316, Bostr.2021s0095, Bostr.23794s0317, Bostr.20055s0033, Bostr.13158s0058, Bostr.6251s0150, Bostr.15774s0346, Bostr.19424s0555, Bostr.7128s0347, Bostr.29223s0095, Bostr.10199s0036,
Bostr.20129s0126, Bostr.25463s0365, Bostr.26527s0058, Bostr.10273s0284, Bostr.19424s0738, Bostr.0556s0123, Bostr.2902s0313, Bostr.14881s0011, Bostr.10064s0077, Bostr.15697s0251, Bostr.13129s0305, Bostr.30275s0455, Bostr.1040s0022, Bostr.19424s1090, Bostr.7305s0029, Bostr.7867s0501, Bostr.20129s0166, Bostr.7903s0145, Bostr.15697s0078, Bostr.30287s0001, Bostr.8819s0085, Bostr.7867s0352, Bostr.26833s0957, Bostr.22157s0079, Bostr.25993s0067,
Bostr.13129s0473, Bostr.7867s0931, Bostr.26959s0345, Bostr.7867s0999, Bostr.13158s0286, Bostr.2570s0214, Bostr.20129s0223, Bostr.7128s0613, Bostr.26959s0004, Bostr.3359s0153, Bostr.26675s0371, Bostr.22252s0329, Bostr.19427s0060, Bostr.2983s0027, Bostr.26527s0216, Bostr.0556s0096, Bostr.13671s0304, Bostr.7867s0969, Bostr.0556s0205, Bostr.20903s0107, Bostr.19424s0093, Bostr.18473s0126, Bostr.13671s0442, Bostr.20129s0501, Bostr.25993s0467,
Bostr.7903s0019, Bostr.13129s0441, Bostr.19424s0904, Bostr.19424s1055, Bostr.10040s0167, Bostr.7867s1037, Bostr.13129s0189, Bostr.15697s0077, Bostr.13129s0200, Bostr.0597s0088, Bostr.3148s0064, Bostr.13158s0326, Bostr.6758s0025, Bostr.5325s0061, Bostr.13671s0063, Bostr.19424s0792, Bostr.28794s0014, Bostr.24513s0162, Bostr.7128s0017, Bostr.7200s0010, Bostr.25463s0413, Bostr.0697s0145, Bostr.20903s0144, Bostr.19427s0028, Bostr.20903s0045,
Bostr.28794s0003, Bostr.10273s0260, Bostr.25219s0126, Bostr.10199s0024, Bostr.2021s0043, Bostr.26675s0430, Bostr.2902s0216, Bostr.25219s0064, Bostr.25494s0025, Bostr.25993s0247, Bostr.24513s0221, Bostr.30275s0001, Bostr.13158s0222, Bostr.27895s0145, Bostr.7128s0125, Bostr.10689s0111, Bostr.3148s0205, Bostr.19424s0631, Bostr.10273s0143, Bostr.20055s0089, Bostr.15774s0112, Bostr.25219s0015, Bostr.23794s0596, Bostr.2983s0009, Bostr.7867s1212,
Bostr.10273s0139, Bostr.7128s0500, Bostr.26675s0092, Bostr.29044s0107, Bostr.0124s0131, Bostr.6864s0223, Bostr.26675s0052, Bostr.26959s0079, Bostr.25993s0336, Bostr.12659s0261, Bostr.7867s1603, Bostr.20129s0263, Bostr.14419s0061, Bostr.30275s0310, Bostr.19424s1116, Bostr.6864s0135, Bostr.26833s0317, Bostr.23794s0766, Bostr.25542s0126, Bostr.25993s0164, Bostr.7867s0348, Bostr.9017s0015, Bostr.7903s0157, Bostr.26675s0014, Bostr.7128s0452,
Bostr.10040s0159, Bostr.7867s0386, Bostr.0568s0231, Bostr.25993s0528, Bostr.2570s0082, Bostr.12722s0002, Bostr.5325s0052, Bostr.14547s0019, Bostr.13671s0263, Bostr.12433s0001, Bostr.12659s0009, Bostr.7867s0666, Bostr.0124s0150, Bostr.12645s0037, Bostr.7867s1301, Bostr.30275s0134, Bostr.20129s0293, Bostr.7867s1046, Bostr.20393s0001, Bostr.26675s0380, Bostr.19424s0422, Bostr.25219s0370, Bostr.15774s0025, Bostr.7867s0069, Bostr.7128s0653,
Bostr.26527s0079, Bostr.22495s0006, Bostr.7128s0423, Bostr.13158s0160, Bostr.3053s0001, Bostr.7867s1512, Bostr.20129s0356, Bostr.18351s0070, Bostr.19424s0930, Bostr.13671s0457, Bostr.25542s0187, Bostr.22252s0030, Bostr.29044s0076, Bostr.28794s0015, Bostr.7867s1128, Bostr.10040s0064, Bostr.19424s0249, Bostr.10040s0106, Bostr.0597s0054, Bostr.26675s0381, Bostr.7128s0517, Bostr.10273s0394, Bostr.25219s0284, Bostr.13671s0068, Bostr.20129s0321,
Bostr.10040s0215, Bostr.25219s0135, Bostr.7200s0186, Bostr.20129s0093, Bostr.28160s0001, Bostr.1460s0021, Bostr.0568s0019, Bostr.19424s0164, Bostr.7305s0034, Bostr.23794s0085, Bostr.7867s1211, Bostr.15697s0211, Bostr.26833s0387, Bostr.30275s0020, Bostr.2128s0172, Bostr.7128s0144, Bostr.25542s0223, Bostr.28625s0261, Bostr.23794s0001, Bostr.7903s0153, Bostr.25993s0219, Bostr.7867s0846, Bostr.13671s0455, Bostr.7200s0103, Bostr.26833s0634,
Bostr.6758s0009, Bostr.12302s0085, Bostr.30275s0048, Bostr.20129s0195, Bostr.6773s0008, Bostr.16335s0050, Bostr.13129s0209, Bostr.21942s0003, Bostr.29827s0145, Bostr.10040s0201, Bostr.7867s0270, Bostr.29223s0073, Bostr.24399s0043, Bostr.6864s0263, Bostr.18351s0178, Bostr.15697s0383, Bostr.2128s0038, Bostr.7128s0709, Bostr.23794s0167, Bostr.29044s0031, Bostr.3359s0143, Bostr.29827s0146, Bostr.20903s0055, Bostr.23997s0004, Bostr.7128s0478,
Bostr.12659s0080, Bostr.6251s0149, Bostr.26527s0243, Bostr.17016s0001, Bostr.7128s0141, Bostr.6864s0188, Bostr.23794s0173, Bostr.5325s0121, Bostr.18473s0147, Bostr.26833s0827, Bostr.6251s0054, Bostr.12722s0025, Bostr.7903s0128, Bostr.0697s0149, Bostr.7200s0080, Bostr.30275s0019, Bostr.26959s0371, Bostr.26527s0184, Bostr.23794s0169, Bostr.25219s0089, Bostr.15697s0083, Bostr.26675s0403, Bostr.20129s0285, Bostr.0556s0051, Bostr.12722s0024,
Bostr.20129s0121, Bostr.29223s0142, Bostr.7867s1259, Bostr.0697s0023, Bostr.23794s0379, Bostr.7903s0057, Bostr.7128s0363, Bostr.18351s0404, Bostr.3877s0047, Bostr.29044s0020, Bostr.24513s0101, Bostr.15697s0456, Bostr.13208s0020, Bostr.12659s0399, Bostr.19424s0557, Bostr.12659s0298, Bostr.7867s0800, Bostr.30275s0239, Bostr.2021s0080, Bostr.25494s0035, Bostr.7867s1323, Bostr.15774s0040, Bostr.25219s0239, Bostr.7867s1377, Bostr.20505s0177,
Bostr.26833s0813, Bostr.7867s1373, Bostr.6251s0104, Bostr.19046s0105, Bostr.15697s0217, Bostr.23794s0079, Bostr.26527s0246, Bostr.4824s0057, Bostr.25219s0046, Bostr.29505s0011, Bostr.13671s0391, Bostr.12645s0001, Bostr.13671s0190, Bostr.6864s0128, Bostr.26833s0636, Bostr.20129s0095, Bostr.10058s0046, Bostr.9600s0023, Bostr.13129s0465, Bostr.18351s0276, Bostr.13129s0407, Bostr.10273s0057, Bostr.13404s0050, Bostr.29827s0037, Bostr.10273s0328,
Bostr.2570s0040, Bostr.13129s0168, Bostr.13158s0114, Bostr.26833s0460, Bostr.12645s0039, Bostr.28625s0214, Bostr.18473s0114, Bostr.7128s0107, Bostr.27991s0137, Bostr.19427s0057, Bostr.3640s0088, Bostr.29223s0157, Bostr.0556s0387, Bostr.7200s0124, Bostr.7867s1014, Bostr.10040s0210, Bostr.2902s0368, Bostr.0697s0028, Bostr.29223s0211, Bostr.12659s0136, Bostr.13129s0388, Bostr.7128s0616, Bostr.30275s0236, Bostr.5835s0001, Bostr.26675s0103,
Bostr.6864s0110, Bostr.15774s0006, Bostr.0568s0522, Bostr.29223s0005, Bostr.7128s0165, Bostr.15697s0139, Bostr.10199s0034, Bostr.24513s0011, Bostr.0568s0446, Bostr.29044s0008, Bostr.13175s0090, Bostr.25463s0357, Bostr.7365s0017, Bostr.26527s0352, Bostr.18351s0258, Bostr.0697s0054, Bostr.13158s0334, Bostr.18473s0279, Bostr.20129s0421, Bostr.26326s0034, Bostr.13129s0324, Bostr.29514s0019, Bostr.12659s0066, Bostr.25993s0196, Bostr.2983s0151,
Bostr.3288s0204, Bostr.13158s0344, Bostr.3640s0082, Bostr.11568s0029, Bostr.23794s0807, Bostr.15654s0025, Bostr.7867s1372, Bostr.26326s0071, Bostr.30275s0460, Bostr.12302s0108, Bostr.30275s0084, Bostr.0568s0230, Bostr.10058s0036, Bostr.30275s0172, Bostr.7867s0696, Bostr.26527s0082, Bostr.11793s0058, Bostr.10689s0063, Bostr.1774s0026, Bostr.20129s0401, Bostr.2902s0026, Bostr.25463s0321, Bostr.15774s0347, Bostr.23794s0524, Bostr.7903s0031,
Bostr.20903s0003, Bostr.26675s0397, Bostr.18473s0149, Bostr.13129s0458, Bostr.26833s0189, Bostr.27991s0210, Bostr.26833s0865, Bostr.0556s0587, Bostr.7867s0343, Bostr.29505s0027, Bostr.26613s0008, Bostr.13158s0065, Bostr.26833s0741, Bostr.0568s0088, Bostr.5763s0021, Bostr.21942s0002, Bostr.2128s0125, Bostr.23794s0588, Bostr.20055s0029, Bostr.22252s0282, Bostr.7867s0734, Bostr.0597s0061, Bostr.2021s0074, Bostr.13158s0129, Bostr.13671s0016,
Bostr.30057s0012, Bostr.20505s0015, Bostr.13129s0479, Bostr.26675s0108, Bostr.0568s0112, Bostr.5325s0016, Bostr.25463s0385, Bostr.25993s0102, Bostr.19416s0003, Bostr.26833s0639, Bostr.20505s0007, Bostr.0697s0040, Bostr.19424s1003, Bostr.20055s0031, Bostr.2983s0045, Bostr.27991s0192, Bostr.13208s0046, Bostr.0697s0101, Bostr.25219s0552, Bostr.13671s0069, Bostr.15697s0340, Bostr.25219s0263, Bostr.25993s0135, Bostr.7305s0020, Bostr.22157s0043,
Bostr.19424s0107, Bostr.2021s0010, Bostr.2128s0007, Bostr.18473s0028, Bostr.29827s0136, Bostr.13129s0374, Bostr.7867s0375, Bostr.30275s0231, Bostr.25219s0112, Bostr.29505s0025, Bostr.27991s0161, Bostr.7867s0383, Bostr.25463s0279, Bostr.30373s0001, Bostr.2570s0164, Bostr.12659s0045, Bostr.7867s1268, Bostr.7867s0563, Bostr.15697s0471, Bostr.25463s0101, Bostr.11793s0086, Bostr.0124s0018, Bostr.0556s0675, Bostr.19424s0466, Bostr.1460s0095,
Bostr.13129s0181, Bostr.15654s0023, Bostr.25219s0405, Bostr.12659s0405, Bostr.6864s0234, Bostr.0556s0344, Bostr.28625s0152, Bostr.26959s0085, Bostr.25993s0302, Bostr.2021s0113, Bostr.15697s0164, Bostr.13208s0029, Bostr.7867s1282, Bostr.7200s0107, Bostr.3640s0113, Bostr.7128s0270, Bostr.12659s0257, Bostr.9638s0053, Bostr.20129s0402, Bostr.22157s0006, Bostr.1040s0023, Bostr.2902s0145, Bostr.16335s0026, Bostr.19424s0953, Bostr.5325s0044,
Bostr.3148s0157, Bostr.26959s0111, Bostr.2902s0329, Bostr.7867s1495, Bostr.0556s0576, Bostr.2983s0202, Bostr.8819s0152, Bostr.18351s0189, Bostr.19424s0457, Bostr.28625s0312, Bostr.27991s0156, Bostr.0556s0186, Bostr.29044s0097, Bostr.2983s0004, Bostr.2570s0321, Bostr.13129s0143, Bostr.7365s0007, Bostr.13158s0301, Bostr.23794s0529, Bostr.7128s0053, Bostr.5022s0084, Bostr.7128s0424, Bostr.8819s0080, Bostr.10273s0029, Bostr.2021s0072,
Bostr.26959s0261, Bostr.24513s0203, Bostr.19424s0216, Bostr.18473s0099, Bostr.15697s0307, Bostr.6864s0238, Bostr.13158s0269, Bostr.15697s0308, Bostr.10273s0216, Bostr.0568s0214, Bostr.3148s0222, Bostr.19424s0138, Bostr.24513s0138, Bostr.7867s0391, Bostr.25219s0026, Bostr.13158s0023, Bostr.0568s0026, Bostr.10273s0446, Bostr.26959s0001, Bostr.26959s0036, Bostr.22252s0381, Bostr.19424s0570, Bostr.5325s0078, Bostr.26833s0371, Bostr.3288s0112,
Bostr.26527s0434, Bostr.25219s0261, Bostr.10064s0014, Bostr.26833s0333, Bostr.10273s0243, Bostr.26959s0153, Bostr.2570s0163, Bostr.27895s0058, Bostr.25993s0364, Bostr.24513s0215, Bostr.5325s0145, Bostr.27991s0122, Bostr.22252s0231, Bostr.12659s0102, Bostr.28625s0209, Bostr.27991s0209, Bostr.7200s0054, Bostr.2902s0051, Bostr.7867s1544, Bostr.6864s0047, Bostr.7867s0395, Bostr.13158s0341, Bostr.19424s0564, Bostr.18351s0187, Bostr.12659s0219,
Bostr.18351s0001, Bostr.15774s0198, Bostr.0124s0057, Bostr.20505s0150, Bostr.13129s0364, Bostr.2570s0196, Bostr.20505s0092, Bostr.2021s0013, Bostr.2647s0001, Bostr.18473s0207, Bostr.19424s0359, Bostr.5022s0032, Bostr.26833s0624, Bostr.15697s0224, Bostr.26527s0166, Bostr.25219s0450, Bostr.2902s0019, Bostr.3640s0036, Bostr.30275s0260, Bostr.18473s0208, Bostr.19424s0321, Bostr.13671s0285, Bostr.1460s0192, Bostr.7867s1101, Bostr.13158s0338,
Bostr.23794s0834, Bostr.0556s0234, Bostr.26959s0258, Bostr.11793s0098, Bostr.1460s0118, Bostr.5022s0046, Bostr.19424s0140, Bostr.18473s0259, Bostr.20055s0070, Bostr.1460s0110, Bostr.10040s0099, Bostr.6864s0080, Bostr.11352s0001, Bostr.26326s0171, Bostr.1040s0003, Bostr.25993s0087, Bostr.5325s0146, Bostr.13158s0304, Bostr.0568s0539, Bostr.8169s0056, Bostr.20129s0313, Bostr.18473s0106, Bostr.2128s0124, Bostr.25542s0012, Bostr.7867s1575,
Bostr.12659s0251, Bostr.25219s0503, Bostr.7867s1530, Bostr.6251s0060, Bostr.7903s0042, Bostr.13158s0011, Bostr.26833s0801, Bostr.5022s0087, Bostr.21554s0013, Bostr.26675s0084, Bostr.1460s0038, Bostr.0124s0153, Bostr.21132s0010, Bostr.29827s0249, Bostr.2902s0348, Bostr.6864s0019, Bostr.24513s0148, Bostr.0568s0348, Bostr.5325s0116, Bostr.10273s0122, Bostr.13671s0170, Bostr.0556s0133, Bostr.25993s0374, Bostr.7128s0548, Bostr.25219s0047,
Bostr.26326s0155, Bostr.10273s0355, Bostr.10273s0395, Bostr.25219s0052, Bostr.19424s0744, Bostr.15774s0047, Bostr.20903s0180, Bostr.7128s0513, Bostr.26959s0417, Bostr.6864s0273, Bostr.13129s0054, Bostr.3288s0014, Bostr.26527s0313, Bostr.26833s0349, Bostr.7128s0272, Bostr.6864s0107, Bostr.25219s0325, Bostr.23794s0007, Bostr.14419s0014, Bostr.7867s1008, Bostr.12302s0092, Bostr.23794s0664, Bostr.26527s0240, Bostr.10064s0034, Bostr.5022s0081,
Bostr.7200s0032, Bostr.0568s0101, Bostr.23794s0503, Bostr.18351s0301, Bostr.22252s0047, Bostr.28625s0213, Bostr.25542s0155, Bostr.3640s0149, Bostr.2902s0037, Bostr.19424s0204, Bostr.26326s0167, Bostr.5325s0134, Bostr.16335s0043, Bostr.30275s0082, Bostr.0556s0632, Bostr.19424s0977, Bostr.20505s0115, Bostr.8111s0001, Bostr.28625s0228, Bostr.13129s0258, Bostr.24513s0055, Bostr.29044s0043, Bostr.26833s0840, Bostr.23794s0802, Bostr.29827s0226,
Bostr.1460s0028, Bostr.19424s0234, Bostr.16327s0003, Bostr.13671s0211, Bostr.20129s0469, Bostr.10040s0120, Bostr.10040s0032, Bostr.2570s0302, Bostr.26959s0286, Bostr.18351s0066, Bostr.25463s0226, Bostr.7867s1409, Bostr.10089s0005, Bostr.2392s0041, Bostr.23794s0103, Bostr.13129s0120, Bostr.20505s0063, Bostr.29505s0035, Bostr.20968s0003, Bostr.25463s0314, Bostr.3148s0193, Bostr.22252s0366, Bostr.1460s0037, Bostr.10273s0296, Bostr.29827s0118,
Bostr.10273s0434, Bostr.12659s0170, Bostr.6251s0105, Bostr.25463s0262, Bostr.26675s0062, Bostr.26833s0852, Bostr.3148s0190, Bostr.7867s0548, Bostr.13129s0486, Bostr.13158s0050, Bostr.7867s1307, Bostr.10689s0083, Bostr.6758s0013, Bostr.1774s0041, Bostr.7867s1122, Bostr.20903s0081, Bostr.9638s0105, Bostr.6864s0224, Bostr.13158s0273, Bostr.20129s0486, Bostr.22252s0325, Bostr.19424s1136, Bostr.25542s0070, Bostr.7128s0409, Bostr.7200s0152
